Organism: Acinetobacter johnsonii SH046
Category: Metabolite Pathway / Metabolic
Propagated by homology from SMP0001910

Summary:
Curcumin is metabolized by being reduced through a NADPH dependent curcumin reductase resulting in a dihydrocurcumin. This compound is then reduced again through a NADPH-dependent dihydrocurcumin reductase resulting in a tetrahydrocurcumin. It is not know yet how this compound enters E.coli

Genes in the diagram:
HMPREF0016_00791

Compounds and other labels in the diagram:
Curcumin; Dihydrocurcumin; Hydrogen Ion; NADP; NADPH; Protein; Tetrahydrocurcumin

Pathway: Curcumin Degradation (SMP0466778, PW486308)